Asparagine biosynthesis in Sulfitobacter indolifex DSM 14862

Genome GCF_022788655.1 (Alphaproteobacteria); 1 of 2 orthologous groups present.

- AsnB, Asparagine synthetase B (glutamine-hydrolyzing) (COG0367; EC 6.3.5.4): DSM14862_RS17350 (WP_243254475.1, 426 aa), DSM14862_RS19930 (WP_165481293.1, 650 aa)
  L-aspartate + L-glutamine + ATP + H2O = L-asparagine + L-glutamate + AMP + diphosphate + H(+)
Not found in this genome: AsnA (COG2502)
